# Purine metabolism - Candidatus Phytoplasma vitis
KEGG pathway pvh00230
Organism: Candidatus Phytoplasma vitis (Prokaryotes > Bacteria > Mycoplasmatota > Phytoplasma)
Genes are placed on KEGG's reference pathway by orthology. The organism may not use every step.
Only part of this genome's gene assignments is listed here.
Class: Metabolism > Nucleotide metabolism

## Reactions
AMP <=> ADP. ATP + AMP <=> 2 ADP (R00127, EC 2.7.4.3). Catalysed by adenylate kinase: M6G77_02500.
GMP <=> GDP. ATP + GMP <=> ADP + GDP (R00332, EC 2.7.4.8). Catalysed by guanylate kinase: gmk (M6G77_01890).
dAMP <=> dADP. ATP + dAMP <=> ADP + dADP (R01547, EC 2.7.4.3). Catalysed by adenylate kinase: M6G77_02500.
ADP => dADP. dADP + Thioredoxin disulfide + H2O <=> Thioredoxin + ADP (R02017, EC 1.17.4.1). Catalysed by ribonucleoside-diphosphate reductase alpha chain: nrdE (M6G77_02740); ribonucleoside-diphosphate reductase beta chain: nrdF (M6G77_01110).
GDP => dGDP. dGDP + Thioredoxin disulfide + H2O <=> GDP + Thioredoxin (R02019, EC 1.17.4.1). Catalysed by ribonucleoside-diphosphate reductase alpha chain: nrdE; ribonucleoside-diphosphate reductase beta chain: nrdF.
dGMP <=> dGDP. ATP + dGMP <=> ADP + dGDP (R02090, EC 2.7.4.8). Catalysed by guanylate kinase: gmk.
dZMP => dZDP. dZMP + ATP <=> dZDP + ADP (R12852, EC 2.7.4.8). Catalysed by guanylate kinase: gmk.
